Malonyl-CoA biosynthesis in Aeromicrobium phoceense

Class: Lipid metabolism. Proteins placed by automatic annotation (unreviewed entries).

Other members. Genes: H1W00_06040 (A0A838XM45)
